Photosynthesis - Rippkaea orientalis PCC 8801
KEGG pathway cyp00195
Organism: Rippkaea orientalis PCC 8801 (Prokaryotes > Bacteria > Cyanobacteriota > Rippkaea)
Derived from the reference map by orthology, which does not show that the pathway is active here.
Class: Metabolism > Energy metabolism

[Reactions]
* Plastoquinol + Oxidized plastocyanin => Plastoquinone + Reduced plastocyanin. Plastoquinol + 2 Oxidized plastocyanin + 2 H+ <=> Plastoquinone + 2 Reduced plastocyanin + 4 H+ (R03817, EC 7.1.1.6). Catalysed by cytochrome b6-f complex iron-sulfur subunit: PCC8801_0755.
* Plastoquinone + H2O => Plastoquinol + Oxygen. 2 H2O + 2 Plastoquinone + 4 hn <=> Oxygen + 2 Plastoquinol (R09503, EC 1.10.3.9). Catalysed by photosystem II P680 reaction center D1 protein: PCC8801_1237, PCC8801_2016, PCC8801_3216, PCC8801_3850; photosystem II P680 reaction center D2 protein: PCC8801_0056, PCC8801_1960.
* Reduced plastocyanin + Oxidized ferredoxin => Oxidized plastocyanin + Reduced ferredoxin. Reduced plastocyanin + Oxidized ferredoxin + hn <=> Oxidized plastocyanin + Reduced ferredoxin (R09542, EC 1.97.1.12). Catalysed by photosystem I P700 chlorophyll a apoprotein A1: PCC8801_4103; photosystem I P700 chlorophyll a apoprotein A2: PCC8801_4104; photosystem I iron-sulfur center: PCC8801_1278.

[Other genes on the map]
* PCC8801_3069: photosystem II chlorophyll-binding protein CP47 [K02704]
* PCC8801_0055: photosystem II 44 kDa subunit reaction center protein [K02705]
* PCC8801_4147: cytochrome b559, alpha subunit [K02707]
* PCC8801_4146: cytochrome b559, beta subunit [K02708]
* PCC8801_1645: photosystem II phosphoprotein PsbH [K02709]
* PCC8801_3277: photosystem II protein PsbI [K02710]
* PCC8801_4144: photosystem II protein PsbJ [K02711]
* PCC8801_0533: photosystem II protein PsbK [K02712]
* PCC8801_4145: photosystem II protein PsbL [K02713]
* PCC8801_2861: photosystem II reaction center protein PsbM [K02714]
* PCC8801_4328: photosystem II manganese-stabilizing protein PsbO [K02716]
* PCC8801_2531: photosystem II oxygen evolving complex protein PsbP [K02717]
* PCC8801_3070: photosystem II protein PsbT [K02718]
* PCC8801_3827: photosystem II oxygen evolving complex protein PsbU [K02719]
* PCC8801_4309: cytochrome c-550 [K02720]
* PCC8801_3099: photosystem II protein PsbY [K02723]
* PCC8801_2473: photosystem II core protein PsbZ [K02724]
* PCC8801_3195: photosystem II protein Psb27 [K08902]
* PCC8801_1209: photosystem II reaction center protein Psb28 [K08903]
* PCC8801_3577: photosystem II reaction center protein Psb28 [K08904]
* PCC8801_0378: photosystem I protein PsaD [K02692]
* PCC8801_0131: photosystem I reaction centre subunit IV/PsaE [K02693]
* PCC8801_3402: photosystem I reaction center protein PsaF subunit III [K02694]
* PCC8801_3983: photosystem I reaction center subunit VIII [K02696]
* PCC8801_3401: photosystem I reaction centre subunit IX / PsaJ [K02697]
* PCC8801_0456: photosystem I reaction center subunit PsaK [K02698]
* PCC8801_3207: photosystem I reaction center subunit PsaK [K02698]
* PCC8801_3982: photosystem I reaction centre subunit XI PsaL [K02699]
* PCC8801_0849: photosystem I reaction center subunit XII [K02700]
* PCC8801_0754: cytochrome f [K02634]
* PCC8801_3538: Cytochrome b/b6 domain protein [K02635]
* PCC8801_3537: Cytochrome b/b6 domain protein [K02637]
* PCC8801_0422: cytochrome b6/f complex subunit 5 [K02640]
* PCC8801_1344: hypothetical protein [K02642]
* PCC8801_3576: PetM of cytochrome b6f complex subunit 7 [K02643]
* PCC8801_2395: PetN family protein [K03689]
* PCC8801_2240: plastocyanin [K02638]
* PCC8801_0537: ferredoxin (2Fe-2S) [K02639]
* PCC8801_1059: ferredoxin (2Fe-2S) [K02639]
* PCC8801_1205: ferredoxin (2Fe-2S) [K02639]
* PCC8801_1796: ferredoxin (2Fe-2S) [K02639]
* PCC8801_2779: ferredoxin (2Fe-2S) [K02639]
* PCC8801_2543: oxidoreductase FAD/NAD(P)-binding domain protein [K02641; EC 1.18.1.2]
* PCC8801_2013: cytochrome c class I [K08906]
* PCC8801_3841: cytochrome c class I [K08906]
* PCC8801_3656: ATP synthase F1, epsilon subunit [K02114]
* PCC8801_3657: ATP synthase F1, beta subunit [K02112; EC 7.1.2.2, 7.2.2.1]
* PCC8801_2721: ATP synthase F1, gamma subunit [K02115]
* PCC8801_2720: ATP synthase F1, alpha subunit [K02111; EC 7.1.2.2, 7.2.2.1]
* PCC8801_2719: ATP synthase F1, delta subunit [K02113]
* PCC8801_2717: H+transporting two-sector ATPase B/B' subunit [K02109]
* PCC8801_2718: ATP synthase F0, B subunit [K02109]
* PCC8801_2716: ATP synthase F0, C subunit [K02110]
* PCC8801_2715: ATP synthase F0, A subunit [K02108]

[Modules complete in this genome]
* F-type ATPase, prokaryotes and chloroplasts (M00157)
* Cytochrome b6f complex (M00162)
* Photosystem II (M00161)
* Photosystem I (M00163)
